One subsystem of EMBL GEMs Porphyromonas crevioricanis ATCC 55563, a genome-scale metabolic model of Porphyromonas crevioricanis ATCC 55563: 3 reactions and 2 genes.
The model file names no subsystems; reactions are grouped by the subsystem or pathway that their identifiers have in BiGG, VMH, KEGG or MetaCyc, so a group may be only a fragment of its pathway.

reaction | equation | compartment | EC | gene rule | PMID
Glycine C acetyltransferase  irreversible | L-2-Amino-3-oxobutanoate + CoA => Acetyl-CoA + Glycine | cytosol | 2.3.1.37 | WP_023936626.1 | -
L-allo-Threonine Aldolase | L-Allo-threonine => Acetaldehyde + Glycine | cytosol | 4.1.2.5 | WP_023937467.1 | -
Threonine aldolase | L-Threonine => Acetaldehyde + Glycine | cytosol | 4.1.2.5 | WP_023937467.1 | -

Subsystem: Glycine, serine, alanine, and threonine metabolism